MapMan bin: Solute transport > carrier-mediated transport > CDF superfamily
Species: Gossypium hirsutum
Database: MapMan bin assignment (PLAZA 5.0)
Identifier: 24.2.9
Parent bin: Solute transport > carrier-mediated transport
Child terms with annotated genes: Solute transport > carrier-mediated transport > CDF superfamily > CaCA family (35); Solute transport > carrier-mediated transport > CDF superfamily > CDF family (30)

Solute transport > carrier-mediated transport > CDF superfamily > CaCA family (35):
Gohir.D13G196340 Gohir.A04G002200 Gohir.D01G045200 Gohir.A11G263800 Gohir.A08G219555 Gohir.A01G059100 Gohir.D05G089800 Gohir.D11G306200 Gohir.D11G119400 Gohir.D01G217300 Gohir.D01G079300 Gohir.D04G130100 Gohir.A04G090000 Gohir.D06G149900 Gohir.A11G228300 Gohir.D11G273900 Gohir.D09G160600 Gohir.D08G013000 Gohir.A01G227501 Gohir.D13G132700 Gohir.A08G002300 Gohir.A09G164900 Gohir.A13G163600 Gohir.A08G220000 Gohir.A13G190000
Gohir.A06G144200 Gohir.A05G139600 Gohir.A05G088800 Gohir.A01G094900 Gohir.D05G141800 Gohir.D13G166500 Gohir.A11G286900 Gohir.D11G240800 Gohir.A13G129500 Gohir.D05G387100

Solute transport > carrier-mediated transport > CDF superfamily > CDF family (30):
- Gohir.A01G098100
- Gohir.A01G191200
- Gohir.A02G095400
- Gohir.A03G046000
- Gohir.A04G053242
- Gohir.A05G299700
- Gohir.A06G115900
- Gohir.A07G100950
- Gohir.A07G217400
- Gohir.A08G074500
- Gohir.A08G109000
- Gohir.A10G211500
- Gohir.A12G117100
- Gohir.A13G126000
- Gohir.A13G214000
- Gohir.D01G082800
- Gohir.D01G178700
- Gohir.D03G088100
- Gohir.D03G121200
- Gohir.D04G088900
- Gohir.D05G299500
- Gohir.D06G120700
- Gohir.D07G105000
- Gohir.D07G224400
- Gohir.D08G083800
- Gohir.D08G121800
- Gohir.D10G219700
- Gohir.D12G120700
- Gohir.D13G129800
- Gohir.D13G217800
